Taurine biosynthesis in Vidua chalybeata

Class: Organosulfur biosynthesis. Proteins placed by automatic annotation (unreviewed entries).

Sub-pathway: hypotaurine from L-cysteine
Step 1 of 2: cysteine dioxygenase (EC 1.13.11.20). Genes: Cdo1 (VIDCHA_R04187, A0A851KIZ8)
  L-cysteine + O2 = 3-sulfino-L-alanine + H(+) [RHEA:20441]
